Organism: Bacteroides coprosuis DSM 18011. Proteins placed by automatic annotation (unreviewed entries).

Sub-pathway: XMP from IMP
Step 1 of 1: IMP dehydrogenase (EC 1.1.1.205). Genes: guaB (Bcop_0201, F3ZPX8)
  IMP + NAD(+) + H2O = XMP + NADH + H(+) [RHEA:11708]

Pathway: XMP biosynthesis via de novo pathway (purine metabolism) in Bacteroides coprosuis DSM 18011.
